D-alanine biosynthesis in Citrobacter koseri ATCC BAA-895

Class: Amino-acid biosynthesis. Proteins placed by automatic annotation (unreviewed entries).

Sub-pathway: D-alanine from L-alanine
Step 1 of 1: alanine racemase (EC 5.1.1.1). Genes: CKO_01194 (A8AFS1), CKO_03857 (A8AN69)
  L-alanine = D-alanine [RHEA:20249]
